AGORA2 Eubacterium pyruvativorans KHPC4: Cholesterol metabolism
Organism: Eubacterium pyruvativorans KHPC4
4 reactions and 3 genes.

reaction | equation | compartment | EC | gene rule | PMID
DMATT: Dimethylallyltranstransferase | Dimethylallyl diphosphate + Isopentenyl diphosphate → Geranyl diphosphate + Diphosphate | cytosol | 2.5.1.1 | unknown gene and BM268_RS01395 and unknown genes | -
GRTT: Geranyltranstransferase | Geranyl diphosphate + Isopentenyl diphosphate → Farnesyl diphosphate + Diphosphate | cytosol | 2.5.1.10 | unknown gene and BM268_RS01395 and unknown genes | -
FRTT: Farnesyltranstransferase | Farnesyl diphosphate + Isopentenyl diphosphate → 2-trans,6-trans,10-trans-geranylgeranyl diphosphate(3-) + Diphosphate | cytosol | 2.5.1.29 | BM268_RS02010 | -
FT: Farnesyltranstransferase (Trans, Trans, Cis-Geranylgeranyl Diphosphate-Generating) | Farnesyl diphosphate + Isopentenyl diphosphate → Diphosphate + trans,trans,cis-Geranylgeranyl diphosphate | cytosol | 2.5.1.- | BM268_RS07720 | -

Genes: BM268_RS01395, BM268_RS02010, BM268_RS07720